SARS-CoV-2 mitochondrial chronic oxidative stress and endothelial dysfunction
Mus musculus pathway, WikiPathways WP5183
This pathway was inferred from Homo sapiens pathway WP5183.gpml (WP5183_r134567) with a 81.0% conversion rate.
Classified as: signaling pathway; long COVID; oxidative stress response pathway; COVID-19

Long COVID-19 (Coronavirus disease) ranges from lingering symptoms 6-12 months after contracting COVID-19 to severe implications caused by the virus. To understand the (molecular) mechanisms underlying Long COVID-19 and the potential role of chronic oxidative stress, this pathway concisely visualises mitochondrial hijacking by SARS-COV-2 leading to pro-senescent mitochondrial dysfunction and inflammation.

How the pathway is wired:
- SARS-CoV-2 -> RIG-I [cell] (dashed line)
- SARS-CoV-2 -> orf9b [cell] (dashed line)
- SARS-CoV-2 -> nsp7 [mitochondrium] (dashed line)
- SARS-CoV-2 -> orf9c [mitochondrium] (dashed line)
- SARS-CoV-2 -> nsp2 [mitochondrium] (dashed line)
- RIG-I [cell] -> Mavs [mitochondrium]
- orf9b [cell] -| Mavs:Tomm70a:Traf3:Traf6 complex
- Mavs:Tomm70a:Traf3:Traf6 complex stimulates Tnf [cell]
- Tnf [cell] stimulates [Oxidative Stress Induced Senescence] [cell]
- [Oxidative Stress Induced Senescence] [cell] stimulates Tnf [cell]
- [Oxidative Stress Induced Senescence] [cell] stimulates Il18 [cell]
- [Oxidative Stress Induced Senescence] [cell] stimulates IL-1β [cell]
- [Oxidative Stress Induced Senescence] [cell] stimulates Il6 [cell]
- [Oxidative Stress Induced Senescence] [cell] stimulates [Glycolysis] [cell]
- Il18 [cell] stimulates [Oxidative Stress Induced Senescence] [cell]
- IL-1β [cell] stimulates [Oxidative Stress Induced Senescence] [cell]
- Il6 [cell] stimulates [Oxidative Stress Induced Senescence] [cell]
- [Glycolysis] [cell] -| PGC1 [cell]
- PGC1 [cell] -| [Mitophagy] [cell]
- [Mitophagy] [cell] stimulates MtROS [cell]
- MtROS [cell] stimulates Rps6ka1 [cell] (dashed line)
- MtROS [cell] stimulates [DNA damage] [nucleus] (dashed line)
- MtROS [cell] stimulates Nlrp3 [cell] (dashed line)
- MtROS [cell] stimulates Sirt6 [cell] (dashed line)
- Rps6ka1 [cell] stimulates Terf2ip:Terf2 complex
- Rps6ka1 [cell] stimulates Nfkb1 [cell]
- Terf2ip:Terf2 complex stimulates [Telomere Shortening] [nucleus]
- [Telomere Shortening] [nucleus] stimulates [Oxidative Stress Induced Senescence] [cell] (dashed line)
- Nfkb1 [cell] stimulates Tnf [cell]
- Nfkb1 [cell] stimulates Il18 [cell]
- Nfkb1 [cell] stimulates IL-1β [cell]
- Nfkb1 [cell] stimulates Il6 [cell]
- [DNA damage] [nucleus] stimulates [Telomere Shortening] [nucleus] (dashed line)
- Nlrp3 [cell] stimulates Tnf [cell]
- Nlrp3 [cell] stimulates Il18 [cell]
- Nlrp3 [cell] stimulates IL-1β [cell]
- Nlrp3 [cell] stimulates Il6 [cell]
- Sirt6 [cell] -| [Oxidative Stress Induced Senescence] [cell]
- nsp7 [mitochondrium] -> Ndufaf1 [mitochondrium]
- nsp7 [mitochondrium] stimulates orf9c [mitochondrium]
- orf9c [mitochondrium] -> Nlrx1 [mitochondrium]
- orf9c [mitochondrium] -> Ndufaf2:Ndufaf1:Acad9:Ecsit complex
- orf9c [mitochondrium] -> Bcs1l [mitochondrium]
- Nlrx1 [mitochondrium] -| Sting1 [cell]
- Nlrx1 [mitochondrium] -> [Interleukin-1 Induced Activation of NF-kappa-B] [cell]
- Nlrx1 [mitochondrium] -> [Autophagy] [mitochondrium]
- Nlrx1 [mitochondrium] -| Mavs [mitochondrium]
- Ndufaf2:Ndufaf1:Acad9:Ecsit complex -> [Electron Transport Chain (OXPHOS)] [mitochondrium]
- [Electron Transport Chain (OXPHOS)] [mitochondrium] stimulates MtROS [cell] (dashed line)
- Bcs1l [mitochondrium] -> [Mitochondrial CIII assembly] [mitochondrium]
- [Mitochondrial CIII assembly] [mitochondrium] -> [Electron Transport Chain (OXPHOS)] [mitochondrium]
- nsp2 [mitochondrium] -| Phb (Phb1) [mitochondrium]
- Phb (Phb1) [mitochondrium] -> Mavs [mitochondrium]
- Ren1 cleaves Agt
- Agt -> Angiotensin I [cell]
- Angiotensin I [cell] -> Angiotensin-(1-9) [cell] (catalysed by Ace2)
- Angiotensin I [cell] -> Angiotensin II [cell] (catalysed by Ace [cell])
- Angiotensin-(1-9) [cell] -> Angiotensin (1-7) [cell] (catalysed by Ace [cell])
- Angiotensin II [cell] -> Angiotensin (1-7) [cell] (catalysed by Ace2)
- Angiotensin II [cell] -> Sting1 [cell]
- Angiotensin II [cell] stimulates Nox1 [cell]
- Nox1 [cell] -> MtROS [cell]
- Ndfip2 [mitochondrium] -| Mavs [mitochondrium]

Members (27): Ndufaf2, Nlrp3, Rps6ka1, Terf2ip, Il18, Sirt6, Ndufaf1, Il6, Nfkb1, Terf2, Tnf, Acad9, Ecsit, Bcs1l, Nlrx1, Mavs, Tomm70a, Traf3, Traf6, Ndfip2, Phb1, Nox1, Sting1, Ace2, Agt, Ace, Ren1

Compounds: MtROS, PGC1, Angiotensin I, Angiotensin II, Angiotensin-(1-9), Angiotensin (1-7)

Linked pathways: Electron Transport Chain (OXPHOS); Mitochondrial CIII assembly; Autophagy; Interleukin-1 Induced Activation of NF-kappa-B; Oxidative Stress Induced Senescence; DNA damage; Telomere Shortening; Glycolysis; Mitophagy
Diagram labels: Cell; Mitochondrium; Nucleus
Literature for components:
- Ndufaf2: PMID 32353859
- Nlrp3: PMID 33182073
- Rps6ka1: PMID 33462671
- Terf2ip: PMID 33462671
- Il18: PMID 33462671
- Sirt6: PMID 33462671
- Ndufaf1: PMID 33420163
- Il6: PMID 33462671
- nsp7: PMID 33519510, 33182073
- Nfkb1: PMID 33462671
- IL-1β: PMID 33462671
- Terf2: PMID 33462671
- Tnf: PMID 33462671
- MtROS: PMID 33519510, 33015593
- [Electron Transport Chain (OXPHOS)]: PMID 33519510
- orf9c: PMID 33182073, 33015593
- Acad9: PMID 33019591
- Ecsit: PMID 33019591
- Bcs1l: PMID 33019591
- [Mitochondrial CIII assembly]: PMID 33519510
- Nlrx1: PMID 33182073
- [Autophagy]: PMID 33519510
- [Interleukin-1 Induced Activation of NF-kappa-B]: PMID 33519510
- Mavs: PMID 32982760, 33015593
- Tomm70a: PMID 32982760, 33015593
- Traf3: PMID 32982760, 33015593
- Traf6: PMID 32982760, 33015593
- orf9b: PMID 33519510
- Ndfip2: PMID 33015593
- [Oxidative Stress Induced Senescence]: PMID 33462671
- [DNA damage]: PMID 33462671
- [Telomere Shortening]: PMID 33462671
- RIG-I: PMID 33015593
- Phb (Phb1): PMID 33015593
- nsp2: PMID 33519510, 33015593
- [Glycolysis]: PMID 33519510
- PGC1: PMID 33015593
- [Mitophagy]: PMID 33519510
- Angiotensin I: PMID 33519510, 33015593
- Angiotensin II: PMID 33519510, 33015593
- Angiotensin-(1-9): PMID 33519510, 33015593
- Angiotensin (1-7): PMID 33519510, 33015593
- Nox1: PMID 33015593
- Sting1: PMID 33015593
- Ace2: PMID 33015593
- Agt: PMID 33015593
- Ace: PMID 33015593
- Ren1: PMID 33015593
References:
- Kumar V (2020) Understanding the complexities of SARS-CoV2 infection and its immunology: A road to immune-based therapeutics. Int Immunopharmacol. PMID 33182073
- Gatti P et al. (2020) Mitochondria Targeted Viral Replication and Survival Strategies-Prospective on SARS-CoV-2. Front Pharmacol. PMID 32982760
- Burtscher J et al. (2020) Mitochondria: In the Cross Fire of SARS-CoV-2 and Immunity. iScience. PMID 33015593
- Brendan Miller et al. (2021) Host mitochondrial transcriptome response to SARS-CoV-2 in multiple cell models and clinical samples nature. PMID 33420163
- Sebastian Kreimendahl et al. (2020) The Mitochondrial Outer Membrane Protein Tom70-Mediator in Protein Traffic, Membrane Contact Sites and Innate Immunity iscience. PMID 33019591
- Gordon DE, 
 Jang GM, Bouhaddou M, Xu J, Obernier K, White KM, O'Meara MJ, Rezelj VV, Guo JZ, Swaney DL, Tummino TA, Hüttenhain R, Kaake RM, Richards AL, Tutuncuoglu B, Foussard H, Batra J, Haas K, Modak M, Kim M, Haas P, Polacco BJ, Braberg H, Fabius JM, Eckhardt M, Soucheray M, Bennett MJ, Cakir M, McGregor MJ, Li Q, Meyer B, Roesch F, Vallet T, Mac Kain A, Miorin L, Moreno E, Naing ZZC, Zhou Y, Peng S, Shi Y, Zhang Z, Shen W, Kirby IT, Melnyk JE, Chorba JS, Lou K, Dai SA, Barrio-Hernandez I, Memon D, Hernandez-Armenta C, Lyu J, Mathy CJP, Perica T, Pilla KB, Ganesan SJ, Saltzberg DJ, Rakesh R, Liu X, Rosenthal SB, Calviello L, Venkataramanan S, Liboy-Lugo J, Lin Y, Huang XP, Liu Y, Wankowicz SA, Bohn M, Safari M, Ugur FS, Koh C, Savar NS, Tran QD, Shengjuler D, Fletcher SJ, O'Neal MC, Cai Y, Chang JCJ, Broadhurst DJ, Klippsten S, Sharp PP, Wenzell NA, Kuzuoglu-Ozturk D, Wang HY, Trenker R, Young JM, Cavero DA, Hiatt J, Roth TL, Rathore U, Subramanian A, Noack J, Hubert M, Stroud RM, Frankel AD, Rosenberg OS, Verba KA, Agard DA, Ott M, Emerman M, Jura N, von Zastrow M, Verdin E, Ashworth A, Schwartz O, d'Enfert C, Mukherjee S, Jacobson M, Malik HS, Fujimori DG, Ideker T, Craik CS, Floor SN, Fraser JS, Gross JD, Sali A, Roth BL, Ruggero D, Taunton J, Kortemme T, Beltrao P, Vignuzzi M, García-Sastre A, Shokat KM, Shoichet BK, Krogan NJ. (2020) A SARS-CoV-2 protein interaction map reveals targets for drug repurposing Nature. PMID 32353859
- Chang R et al. (2020) SARS-CoV-2 Mediated Endothelial Dysfunction: The Potential Role of Chronic Oxidative Stress. Front Physiol. PMID 33519510
- Hemmat N et al. (2021) The roles of signaling pathways in SARS-CoV-2 infection; lessons learned from SARS-CoV and MERS-CoV. Arch Virol. PMID 33462671